Osteoclast differentiation - Eptesicus fuscus (big brown bat)
KEGG pathway efus04380
Organism: Eptesicus fuscus (big brown bat) (Eukaryotes > Animals > Mammals > Chiroptera)
Projected from a reference pathway through KEGG orthologs, so not all of it need apply to this organism.
Class: Organismal Systems > Development and regeneration

[Interactions and regulation (reference wiring, genes placed by orthology)]
* CSF1 activates CSF1R.
* CSF1R indirectly activates GRB2 and PIK3R3 group (PIK3R3, PIK3R2, PIK3R1, PIK3CA, PIK3CD, PIK3CB).
* GRB2 indirectly activates MAPK1/MAPK3.
* PIK3R3 group indirectly activates AKT2/AKT3/AKT1.
* IFNG activates IFNGR1/IFNGR2.
* IFNGR1/IFNGR2 indirectly activates STAT1.
* STAT1 indirectly inhibits TRAF6/TRAF2.
* TRAF6/TRAF2 activates the complex of MAP3K7 + TAB1/TAB2.
* TRAF6/TRAF2 binds LCK/FYN and GAB2.
* TRAF6/TRAF2 indirectly activates RAC1 and MAP3K14.
* LCK/FYN indirectly activates PIK3R3 group.
* MAP3K14 activates CHUK by phosphorylation.
* CHUK activates RELB/NFKB2 by phosphorylation.
* RELB/NFKB2 induces expression of NFATC1 and IFNB1.
* GAB2 binds PLCG2.
* RAC1 activates NOX1 group (NOX1, NCF2, NCF1, NCF4, 103284449 [CYBA]).
* IL1A/IL1B activates IL1R1.
* IL1R1 indirectly activates TRAF6/TRAF2.
* CYLD inhibits TRAF6/TRAF2.
* CYLD binds SQSTM1.
* SQSTM1 binds TRAF6/TRAF2.
* TNF activates TNFRSF1A.
* TNFRSF1A activates TRAF6/TRAF2.
* TGFB1/TGFB2 activates TGFBR1/TGFBR2.
* TNFRSF11B inhibits TNFSF11.
* TNFSF11 activates TNFRSF11A.
* TNFRSF11A activates TRAF6/TRAF2.
* TNFRSF11A indirectly activates BTK/TEC.
* TNFRSF11A indirectly activates FCGR1A group (FCGR1A, FCGR2B, 103296484 [FCGR2A], 103296485 [FCGR3]) and TYROBP by phosphorylation.
* BTK/TEC activates PLCG2 by phosphorylation.
* BTK/TEC binds BLNK/LCP2.
* BLNK/LCP2 binds PLCG2.
* FHL2 inhibits TRAF6/TRAF2.
* MAP3K7 indirectly activates MAP2K1, MAP2K6 and MAP2K7 by phosphorylation.
* MAP3K7 activates IKBKB by phosphorylation.
* IKBKB phosphorylates NFKBIA.
* NFKBIA dissociates from NFKB1/RELA.
* NFKB1/RELA induces expression of NFATC1 and IFNB1.
* MAP2K6 activates MAPK14 group (MAPK14, MAPK13, MAPK12, MAPK11) by phosphorylation.
* MAPK14 group activates FOS group (FOS, FOSL1, FOSL2, FOSB, JUN, JUND, JUNB) by phosphorylation.
* FOS group induces expression of NFATC1, IFNB1, CTSK, ACP5, CALCR and ITGB3.
* MAP2K7 activates MAPK10/MAPK8/MAPK9 by phosphorylation.
* MAPK10/MAPK8/MAPK9 activates FOS group by phosphorylation.
* The complex of OSCAR group (OSCAR, 103303371 [LILR], 103303374 [LILR], 103303386 [LILR], 103303392 [LILR], 103303394 [LILR], 103303396 [LILR], 103303399 [LILR], 103303401 [LILR], 103303404 [LILR], 103303406 [LILR], 103303407 [LILR], 103303414 [LILR], 103303415 [LILR], 103303417 [LILR], 103303419 [LILR], 103303701 [LILR], 103303707 [LILR], 114229328 [LILR], 114229790 [LILR], 129147075 [LILR], 129147079 [LILR], 129147114 [LILR], 129147537 [LILR], 129147538 [LILR], 129147539 [LILR], 129147540 [LILR], 129147541 [LILR], 129147542 [LILR], 129147543 [LILR], 129147615 [LILR], 129147616 [LILR], 129147618 [LILR], 129147692 [LILR], 129147693 [LILR], 129147753 [LILR], 129147819 [LILR]) + FCGR1A group binds SYK.
* SYK activates BLNK/LCP2 by phosphorylation.
* The complex of TREM2/SIRPA/103285827 [SIRPA_B1_G] + TYROBP binds SYK.
* Hydrogen peroxide indirectly activates MAPK14 group and MAPK10/MAPK8/MAPK9.
* PPP3CB group (PPP3CB, PPP3CC, PPP3CA, PPP3R2, PPP3R1) activates NFATC1 by dephosphorylation.
* NFATC1 induces expression of CTSK, ACP5, CALCR and ITGB3.
* IFNB1 activates IFNAR1/IFNAR2.
* IFNAR1/IFNAR2 binds JAK1/TYK2.
* JAK1/TYK2 activates STAT1/STAT2 by phosphorylation.
* STAT1/STAT2 binds IRF9.
* IRF9 indirectly inhibits FOS.
* SOCS1/SOCS3 binds JAK1/TYK2.
* CAMK4 activates CREB1 by phosphorylation.
* CREB1 induces expression of CTSK, ACP5, CALCR, ITGB3 and FOS.
* PPARG induces expression of FOS.

[Genes]
* PIK3CA (103286747): phosphatidylinositol 4,5-bisphosphate 3-kinase catalytic subunit alpha isoform [K00922; EC 2.7.1.153]
* PIK3CD (103295411): phosphatidylinositol 4,5-bisphosphate 3-kinase catalytic subunit delta isoform isoform X1 [K00922; EC 2.7.1.153]
* PIK3CB (103296140): phosphatidylinositol 4,5-bisphosphate 3-kinase catalytic subunit beta isoform isoform X1 [K00922; EC 2.7.1.153]
* CTSK (103298978): cathepsin K [K01371; EC 3.4.22.38]
* NFKB1 (103299786): nuclear factor NF-kappa-B p105 subunit [K02580]
* PIK3R3 (103294784): phosphatidylinositol 3-kinase regulatory subunit gamma [K02649]
* PIK3R2 (103299551): phosphatidylinositol 3-kinase regulatory subunit beta [K02649]
* PIK3R1 (103305161): phosphatidylinositol 3-kinase regulatory subunit alpha isoform X1 [K02649]
* TNF (103300478): tumor necrosis factor isoform X1 [K03156]
* TNFRSF1A (103289002): tumor necrosis factor receptor superfamily member 1A [K03158]
* TRAF2 (103295968): TNF receptor-associated factor 2 [K03173; EC 2.3.2.27]
* TRAF6 (103290874): TNF receptor-associated factor 6 [K03175; EC 2.3.2.27]
* PPP3CB (103289468): serine/threonine-protein phosphatase 2B catalytic subunit beta isoform isoform X1 [K04348; EC 3.1.3.16]
* PPP3CC (103295071): serine/threonine-protein phosphatase 2B catalytic subunit gamma isoform isoform X2 [K04348; EC 3.1.3.16]
* PPP3CA (103299789): protein phosphatase 3 catalytic subunit alpha [K04348; EC 3.1.3.16]
* GRB2 (103298291): growth factor receptor-bound protein 2 isoform X1 [K04364]
* MAP2K1 (103283794): dual specificity mitogen-activated protein kinase kinase 1 isoform X2 [K04368; EC 2.7.12.2]
* MAPK1 (103287001): mitogen-activated protein kinase 1 isoform X1 [K04371; EC 2.7.11.24]
* MAPK3 (103296283): mitogen-activated protein kinase 3 [K04371; EC 2.7.11.24]
* FOS (103283560): protein c-Fos [K04379]
* IL1A (103303238): interleukin-1 alpha [K04383]
* IL1R1 (103296831): interleukin-1 receptor type 1 isoform X1 [K04386]
* TGFBR2 (103297168): TGF-beta receptor type-2 [K04388; EC 2.7.11.30]
* RAC1 (103299146): ras-related C3 botulinum toxin substrate 1 isoform X1 [K04392]
* TAB1 (103288851): TGF-beta-activated kinase 1 and MAP3K7-binding protein 1 [K04403]
* TAB2 (103302357): TGF-beta-activated kinase 1 and MAP3K7-binding protein 2 isoform X1 [K04404]
* MAP3K7 (103293777): mitogen-activated protein kinase kinase kinase 7 isoform X2 [K04427; EC 2.7.11.25]
* MAP2K7 (103295027): dual specificity mitogen-activated protein kinase kinase 7 isoform X7 [K04431; EC 2.7.12.2]
* MAP2K6 (103299424): dual specificity mitogen-activated protein kinase kinase 6 isoform X1 [K04433; EC 2.7.12.2]
* MAPK10 (103287875): mitogen-activated protein kinase 10 isoform X1 [K04440; EC 2.7.11.24]
* MAPK8 (103292821): mitogen-activated protein kinase 8 isoform X1 [K04440; EC 2.7.11.24]
* MAPK9 (103301660): mitogen-activated protein kinase 9 isoform X2 [K04440; EC 2.7.11.24]
* MAPK14 (103295508): mitogen-activated protein kinase 14 isoform X3 [K04441; EC 2.7.11.24]
* MAPK13 (103295577): mitogen-activated protein kinase 13 [K04441; EC 2.7.11.24]
* MAPK12 (103298650): mitogen-activated protein kinase 12 [K04441; EC 2.7.11.24]
* MAPK11 (103298707): mitogen-activated protein kinase 11 isoform X1 [K04441; EC 2.7.11.24]
* NFATC1 (103304832): nuclear factor of activated T-cells, cytoplasmic 1 isoform X1 [K04446]
* JUN (103284067): transcription factor Jun [K04448]
* JUND (103299547): transcription factor JunD [K04449]
* AKT2 (103284312): RAC-beta serine/threonine-protein kinase isoform X2 [K04456; EC 2.7.11.1]
* AKT3 (103293483): RAC-gamma serine/threonine-protein kinase [K04456; EC 2.7.11.1]
* AKT1 (103301793): RAC-alpha serine/threonine-protein kinase isoform X1 [K04456; EC 2.7.11.1]
* MAP3K14 (103293009): mitogen-activated protein kinase kinase kinase 14 [K04466; EC 2.7.11.25]
* CHUK (103288473): inhibitor of nuclear factor kappa-B kinase subunit alpha isoform X1 [K04467; EC 2.7.11.10]
* NFKB2 (103288512): nuclear factor NF-kappa-B p100 subunit isoform X1 [K04469]
* FOSL1 (103290970): fos-related antigen 1 [K04502]
* IL1B (103303246): interleukin-1 beta [K04519]
* CALCR (103292778): calcitonin receptor [K04576]
* TGFBR1 (103286395): TGF-beta receptor type-1 isoform X1 [K04674; EC 2.7.11.30]
* IFNG (103292513): interferon gamma [K04687]
* IRF9 (103301487): interferon regulatory factor 9 [K04693]
* SOCS1 (103286112): suppressor of cytokine signaling 1 [K04694]
* SOCS3 (103298250): suppressor of cytokine signaling 3 [K04696]
* NFKBIA (103301979): NF-kappa-B inhibitor alpha [K04734]
* RELA (103291087): transcription factor p65 isoform X1 [K04735]
* ITPR1 (103300420): inositol 1,4,5-trisphosphate receptor type 1 [K04958]
* ITPR2 (103285158): inositol 1,4,5-trisphosphate receptor type 2 [K04959]
* ITPR3 (103303043): inositol 1,4,5-trisphosphate receptor type 3 [K04960]
* CSF1R (103295744): macrophage colony-stimulating factor 1 receptor [K05090; EC 2.7.10.1]
* IFNAR1 (103289928): interferon alpha/beta receptor 1 [K05130]
* IFNAR2 (103289837): interferon alpha/beta receptor 2 [K05131]
* IFNGR1 (103285013): interferon gamma receptor 1 [K05132]
* IFNGR2 (103289926): interferon gamma receptor 2 [K05133]
* TNFRSF11A (103305060): tumor necrosis factor receptor superfamily member 11A [K05147]
* TNFRSF11B (103287658): tumor necrosis factor receptor superfamily member 11B [K05148]
* IFNB1 (103289195): interferon beta [K05415]
* CSF1 (103291338): macrophage colony-stimulating factor 1 isoform X1 [K05453]
* TNFSF11 (103289655): tumor necrosis factor ligand superfamily member 11 [K05473]
* FYN (103302295): tyrosine-protein kinase Fyn isoform X1 [K05703; EC 2.7.10.2]
* ATP2A2 (103287036): sarcoplasmic/endoplasmic reticulum calcium ATPase 2 [K05853; EC 7.2.2.10]
* ATP2A3 (103299933): sarcoplasmic/endoplasmic reticulum calcium ATPase 3 [K05853; EC 7.2.2.10]
* ATP2A1 (103300797): sarcoplasmic/endoplasmic reticulum calcium ATPase 1 [K05853; EC 7.2.2.10]
* SYK (103300004): tyrosine-protein kinase SYK [K05855; EC 2.7.10.2]
* LCK (103300142): tyrosine-protein kinase Lck isoform X1 [K05856; EC 2.7.10.2]
* PLCG2 (103284403): 1-phosphatidylinositol 4,5-bisphosphate phosphodiesterase gamma-2 [K05859; EC 3.1.4.11]
* CAMK4 (103288726): calcium/calmodulin-dependent protein kinase type IV [K05869; EC 2.7.11.17]
* CREB1 (103289363): cyclic AMP-responsive element-binding protein 1 isoform X1 [K05870]
* PPP3R2 (103286378): calcineurin subunit B type 2 [K06268]
* PPP3R1 (103291470): calcineurin subunit B type 1 [K06268]
* 103296485: low affinity immunoglobulin gamma Fc region receptor III-B isoform X1 [K06463]
* 103296484: low affinity immunoglobulin gamma Fc region receptor III-like [K06472]
* ITGB3 (103293159): integrin beta-3 [K06493]
* FCGR1A (103299030): high affinity immunoglobulin gamma Fc receptor I [K06498]
* 103303371: leukocyte immunoglobulin-like receptor subfamily A member 6 isoform X1 [K06512]
* 103303374: leukocyte immunoglobulin-like receptor subfamily A member 6 [K06512]
* 103303386: leukocyte immunoglobulin-like receptor subfamily A member 3 [K06512]
* 103303392: leukocyte immunoglobulin-like receptor subfamily A member 6 isoform X1 [K06512]
* 103303394: leukocyte immunoglobulin-like receptor subfamily A member 6 [K06512]
* 103303396: immunoglobulin superfamily member 1-like [K06512]
* 103303399: LOW QUALITY PROTEIN: immunoglobulin superfamily member 1 [K06512]
* 103303401: leukocyte immunoglobulin-like receptor subfamily A member 6 isoform X1 [K06512]
* 103303404: leukocyte immunoglobulin-like receptor subfamily A member 6 [K06512]
* 103303406: leukocyte immunoglobulin-like receptor subfamily A member 6 [K06512]
* 103303407: leukocyte immunoglobulin-like receptor subfamily A member 6 [K06512]
* 103303414: leukocyte immunoglobulin-like receptor subfamily A member 6 isoform X1 [K06512]
* 103303415: leukocyte immunoglobulin-like receptor subfamily B member 3 [K06512]
* 103303417: leukocyte immunoglobulin-like receptor subfamily B member 3 [K06512]
* 103303419: leukocyte immunoglobulin-like receptor subfamily A member 5 isoform X1 [K06512]
* 103303701: LOW QUALITY PROTEIN: leukocyte immunoglobulin-like receptor subfamily A member 6 [K06512]
* 103303707: leukocyte immunoglobulin-like receptor subfamily A member 5 [K06512]
* 114229328: leukocyte immunoglobulin-like receptor subfamily B member 3 [K06512]
* 114229790: leukocyte immunoglobulin-like receptor subfamily A member 2 [K06512]
* 129147075: LOW QUALITY PROTEIN: leukocyte immunoglobulin-like receptor subfamily A member 6 [K06512]
* 129147079: leukocyte immunoglobulin-like receptor subfamily A member 6 [K06512]
* 129147114: leukocyte immunoglobulin-like receptor subfamily A member 6 [K06512]
* 129147537: leukocyte immunoglobulin-like receptor subfamily A member 3 [K06512]
* 129147538: LOW QUALITY PROTEIN: leukocyte immunoglobulin-like receptor subfamily A member 6 [K06512]
* 129147539: immunoglobulin superfamily member 1-like [K06512]
* 129147540: leukocyte immunoglobulin-like receptor subfamily A member 6 [K06512]
* 129147541: leukocyte immunoglobulin-like receptor subfamily A member 6 [K06512]
* 129147542: leukocyte immunoglobulin-like receptor subfamily A member 6 [K06512]
* 129147543: leukocyte immunoglobulin-like receptor subfamily A member 6 [K06512]
* 129147615: LOW QUALITY PROTEIN: leukocyte immunoglobulin-like receptor subfamily A member 6 [K06512]
* 129147616: leukocyte immunoglobulin-like receptor subfamily A member 6 [K06512]
* 129147618: leukocyte immunoglobulin-like receptor subfamily A member 6 [K06512]
* 129147692: leukocyte immunoglobulin-like receptor subfamily A member 6 isoform X1 [K06512]
* 129147693: leukocyte immunoglobulin-like receptor subfamily A member 6 [K06512]
* 129147753: LOW QUALITY PROTEIN: leukocyte immunoglobulin-like receptor subfamily A member 6 [K06512]
* 129147819: leukocyte immunoglobulin-like receptor subfamily B member 3 isoform X1 [K06512]
* SIRPA (103285608): tyrosine-protein phosphatase non-receptor type substrate 1 isoform X1 [K06551]
* 103285827: signal-regulatory protein beta-1-like [K06551]
* IKBKB (103288179): inhibitor of nuclear factor kappa-B kinase subunit beta [K07209; EC 2.7.11.10]
* IKBKG (103302255): NF-kappa-B essential modulator [K07210]
* LCP2 (103291562): LOW QUALITY PROTEIN: lymphocyte cytosolic protein 2 [K07361]
* TEC (103284947): tyrosine-protein kinase Tec [K07364; EC 2.7.10.2]
* BTK (103299705): tyrosine-protein kinase BTK [K07370; EC 2.7.10.2]
* BLNK (103288634): B-cell linker protein [K07371]
* TYROBP (103284524): TYRO protein tyrosine kinase binding protein [K07992]
* NOX1 (103299699): NADPH oxidase 1 isoform X3 [K08008]
* 103284449: cytochrome b-245 light chain [K08009]
* NCF2 (103290020): neutrophil cytosol factor 2 isoform X1 [K08010]
* NCF1 (103286263): neutrophil cytosol factor 1 [K08011]
* NCF4 (103288901): neutrophil cytosol factor 4 [K08012]
* GAB2 (103293630): GRB2-associated-binding protein 2 [K08091]
* PPARG (103295703): peroxisome proliferator-activated receptor gamma [K08530]
* CYLD (103295891): ubiquitin carboxyl-terminal hydrolase CYLD isoform X1 [K08601; EC 3.4.19.12]
* JUNB (103301015): transcription factor jun-B [K09028]
* FOSB (103301383): protein FosB isoform X1 [K09029]
* FOSL2 (103305500): fos-like antigen 2 [K09030]
* RELB (103301400): transcription factor RelB [K09253]
* SPI1 (103290832): transcription factor PU.1 [K09438]
* MITF (103297449): microphthalmia-associated transcription factor [K09455]
* JAK1 (103284092): tyrosine-protein kinase JAK1 [K11217; EC 2.7.10.2]
* TYK2 (103301133): non-receptor tyrosine-protein kinase TYK2 isoform X1 [K11219; EC 2.7.10.2]
* STAT1 (103290572): signal transducer and activator of transcription 1-alpha/beta isoform X1 [K11220]
* STAT2 (103292429): signal transducer and activator of transcription 2 [K11221]
* FCGR2B (103296486): low affinity immunoglobulin gamma Fc region receptor II-b isoform X5 [K12560]
* TGFB1 (103284692): transforming growth factor beta-1 proprotein [K13375]
* TGFB2 (103293466): transforming growth factor beta-2 proprotein [K13376]
* OSCAR (103303695): osteoclast-associated immunoglobulin-like receptor [K14377]
* TREM2 (103295551): triggering receptor expressed on myeloid cells 2 [K14378]
* ACP5 (103301096): tartrate-resistant acid phosphatase type 5 [K14379; EC 3.1.3.2]
* FHL2 (103296816): four and a half LIM domains protein 2 [K14380]
* SQSTM1 (103301663): sequestosome-1 isoform X1 [K14381]
* NFATC2 (103285754): nuclear factor of activated T-cells, cytoplasmic 2 [K17332]
* TMEM64 (103301863): transmembrane protein 64 [K26770]
